Organism: Rattus norvegicus (translated from human by orthology)
Evidence: text mining, prediction, high-throughput screens or automatic expansion of pathway diagrams; not curated as such by hand

Text-mined or predicted regulation:
1. Transcription factors without a cited paper, each regulates transcription of [this gene product]: Ep300 [ENCODE-proximal]; Foxa1, Tfap2c [PAZAR, DoRothEA confidence D]; Snapc4 [ReMap, DoRothEA confidence D]

Target: Pafah1b3
Identifier: O35263
Protein name: Platelet-activating factor acetylhydrolase IB subunit alpha1